Organism: Haloferula luteola. Proteins placed by automatic annotation (unreviewed entries).

Sub-pathway: L-homocysteine from S-adenosyl-L-homocysteine
Step 1 of 1: adenosylhomocysteinase (EC 3.13.2.1). Genes: ahcY (HNR46_003365, A0A840V567)
  S-adenosyl-L-homocysteine + H2O = L-homocysteine + adenosine [RHEA:21708]

Pathway: L-homocysteine biosynthesis (amino-acid biosynthesis) in Haloferula luteola.
